AGORA2 Bacillus pseudomycoides Rock1 4: Glycerophospholipid metabolism (part 2 of 2)
Organism: Bacillus pseudomycoides Rock1 4
189 reactions and 43 genes.

reaction | equation | compartment | EC | gene rule | PMID
anteisoheptadecanoyl-Phosphatidylglycerophosphate phosphohydrolase | H2O + Phosphatidylglycerophosphate (14-methyl-hexadecanoyl, anteiso-C17) -> Phosphatidylglycerol (14-methyl-hexadecanoyl, anteiso-C17) + phosphate | cytosol | 3.1.3.27 | Bacillus_pseudomycoides_Rock1_4__.RAST.CDS.2066 or Bacillus_pseudomycoides_Rock1_4__.RAST.CDS.1162 or Bacillus_pseudomycoides_Rock1_4__.RAST.CDS.4177 | -
anteisoheptadecanoyl-CDPdiacylglycerol-serine O-phosphatidyltransferase | CDP-1,2-dianteisoheptadecanoylglycerol (14-methyl-hexadecanoyl, anteiso-C17) + L-serine -> CMP + H+ + Phosphatidylserine (14-methyl-hexadecanoyl, anteiso-C17) | cytosol | 2.7.8.8 | Bacillus_pseudomycoides_Rock1_4__.RAST.CDS.2437 or Bacillus_pseudomycoides_Rock1_4__.RAST.CDS.1296 | -
anteisoheptadecanoyl-phosphatidylserine decarboxylase | H+ + Phosphatidylserine (14-methyl-hexadecanoyl, anteiso-C17) -> CO2 + Phosphatidylethanolamine (14-methyl-hexadecanoyl, anteiso-C17) | cytosol | 4.1.1.65 | Bacillus_pseudomycoides_Rock1_4__.RAST.CDS.3772 | -
isotetradecanoyl-glycerol-3-phosphate O-acyltransferase | Glycerol 3-phosphate + H+ + fa1coa,Iso-C14:0 CoA Isotetradecanoyl-CoA -> 1-isotetradecanoyl-sn-glycerol 3-phosphate (12-methyl-tridecanoyl, iso-C14) + CoA | cytosol | 2.3.1.15 | Bacillus_pseudomycoides_Rock1_4__.RAST.CDS.2890 and Bacillus_pseudomycoides_Rock1_4__.RAST.CDS.3098 | -
isotetradecanoyl-1-acylglycerol-3-phosphate O-acyltransferase | 1-isotetradecanoyl-sn-glycerol 3-phosphate (12-methyl-tridecanoyl, iso-C14) + fa1coa,Iso-C14:0 CoA Isotetradecanoyl-CoA -> CoA + H+ + 1,2-diisotetradecanoyl-sn-glycerol 3-phosphate (12-methyl-tridecanoyl, iso-C14) | cytosol | 2.3.1.51 | Bacillus_pseudomycoides_Rock1_4__.RAST.CDS.1979 or Bacillus_pseudomycoides_Rock1_4__.RAST.CDS.211 | -
isotetradecanoyl-phosphatidate cytidylyltransferase | CTP + H+ + 1,2-diisotetradecanoyl-sn-glycerol 3-phosphate (12-methyl-tridecanoyl, iso-C14) -> CDP-1,2-diisotetradecanoylglycerol (12-methyl-tridecanoyl, iso-C14) + Diphosphate | cytosol | 2.7.7.41 | Bacillus_pseudomycoides_Rock1_4__.RAST.CDS.3129 | -
isotetradecanoyl-CDPdiacylglycerolsn-glycerol-3-phosphate 3-phosphatidyltransferase | CDP-1,2-diisotetradecanoylglycerol (12-methyl-tridecanoyl, iso-C14) + Glycerol 3-phosphate -> CMP + H+ + Phosphatidylglycerophosphate (12-methyltridecanoyl, iso-C14) | cytosol | 2.7.8.5 | Bacillus_pseudomycoides_Rock1_4__.RAST.CDS.3076 | -
isotetradecanoyl-Phosphatidylglycerophosphate phosphohydrolase | H2O + Phosphatidylglycerophosphate (12-methyltridecanoyl, iso-C14) -> Phosphatidylglycerol (12-methyltridecanoyl, iso-C14) + phosphate | cytosol | 3.1.3.27 | Bacillus_pseudomycoides_Rock1_4__.RAST.CDS.4177 or Bacillus_pseudomycoides_Rock1_4__.RAST.CDS.2066 or Bacillus_pseudomycoides_Rock1_4__.RAST.CDS.1162 | -
isotetradecanoyl-CDPdiacylglycerol-serine O-phosphatidyltransferase | CDP-1,2-diisotetradecanoylglycerol (12-methyl-tridecanoyl, iso-C14) + L-serine -> CMP + H+ + Phosphatidylserine (12-methyl-tridecanoyl, iso-C14) | cytosol | 2.7.8.8 | Bacillus_pseudomycoides_Rock1_4__.RAST.CDS.2437 or Bacillus_pseudomycoides_Rock1_4__.RAST.CDS.1296 | -
isotetradecanoyl-phosphatidylserine decarboxylase | H+ + Phosphatidylserine (12-methyl-tridecanoyl, iso-C14) -> CO2 + Phosphatidylethanolamine (12-methyl-tridecanoyl, iso-C14) | cytosol | 4.1.1.65 | Bacillus_pseudomycoides_Rock1_4__.RAST.CDS.3772 | -
isopentadecanoyl-glycerol-3-phosphate O-acyltransferase | Glycerol 3-phosphate + H+ + fa3coa,Iso-C15:0 CoA Isopentadecanoyl-CoA -> 1-isopentadecanoyl-sn-glycerol 3-phosphate (13-methyl-tetradecanoyl, iso-C15) + CoA | cytosol | 2.3.1.15 | Bacillus_pseudomycoides_Rock1_4__.RAST.CDS.2890 and Bacillus_pseudomycoides_Rock1_4__.RAST.CDS.3098 | -
isopentadecanoyl-1-acylglycerol-3-phosphate O-acyltransferase | 1-isopentadecanoyl-sn-glycerol 3-phosphate (13-methyl-tetradecanoyl, iso-C15) + fa3coa,Iso-C15:0 CoA Isopentadecanoyl-CoA -> CoA + H+ + 1,2-diisopentadecanoyl-sn-glycerol 3-phosphate (13-methyl-tetradecanoyl, iso-C15) | cytosol | 2.3.1.51 | Bacillus_pseudomycoides_Rock1_4__.RAST.CDS.1979 or Bacillus_pseudomycoides_Rock1_4__.RAST.CDS.211 | -
isopentadecanoyl-phosphatidate cytidylyltransferase | CTP + H+ + 1,2-diisopentadecanoyl-sn-glycerol 3-phosphate (13-methyl-tetradecanoyl, iso-C15) -> CDP-1,2-diisopentadecanoylglycerol (13-methyl-tetradecanoyl, iso-C15) + Diphosphate | cytosol | 2.7.7.41 | Bacillus_pseudomycoides_Rock1_4__.RAST.CDS.3129 | -
isopentadecanoyl-CDPdiacylglycerolsn-glycerol-3-phosphate 3-phosphatidyltransferase | CDP-1,2-diisopentadecanoylglycerol (13-methyl-tetradecanoyl, iso-C15) + Glycerol 3-phosphate -> CMP + H+ + Phosphatidylglycerophosphate (13-methyltetradecanoyl, iso-C15) | cytosol | 2.7.8.5 | Bacillus_pseudomycoides_Rock1_4__.RAST.CDS.3076 | -
isopentadecanoyl-Phosphatidylglycerophosphate phosphohydrolase | H2O + Phosphatidylglycerophosphate (13-methyltetradecanoyl, iso-C15) -> Phosphatidylglycerol (13-methyltetradecanoyl, iso-C15) + phosphate | cytosol | 3.1.3.27 | Bacillus_pseudomycoides_Rock1_4__.RAST.CDS.4177 or Bacillus_pseudomycoides_Rock1_4__.RAST.CDS.2066 or Bacillus_pseudomycoides_Rock1_4__.RAST.CDS.1162 | -
isopentadecanoyl-CDPdiacylglycerol-serine O-phosphatidyltransferase | CDP-1,2-diisopentadecanoylglycerol (13-methyl-tetradecanoyl, iso-C15) + L-serine -> CMP + H+ + Phosphatidylserine (13-methyl-tetradecanoyl, iso-C15) | cytosol | 2.7.8.8 | Bacillus_pseudomycoides_Rock1_4__.RAST.CDS.2437 or Bacillus_pseudomycoides_Rock1_4__.RAST.CDS.1296 | -
isopentadecanoyl-phosphatidylserine decarboxylase | H+ + Phosphatidylserine (13-methyl-tetradecanoyl, iso-C15) -> CO2 + Phosphatidylethanolamine (13-methyl-tetradecanoyl, iso-C15) | cytosol | 4.1.1.65 | Bacillus_pseudomycoides_Rock1_4__.RAST.CDS.3772 | -
isohexadecanoyl-glycerol-3-phosphate O-acyltransferase | Glycerol 3-phosphate + H+ + fa6coa,Iso-C16:0 CoA Isohexadecanoyl-CoA -> 1-isohexadecanoyl-sn-glycerol 3-phosphate (14-methyl-pentadecanoyl, iso-C16) + CoA | cytosol | 2.3.1.15 | Bacillus_pseudomycoides_Rock1_4__.RAST.CDS.3098 and Bacillus_pseudomycoides_Rock1_4__.RAST.CDS.2890 | -
isohexadecanoyl-1-acylglycerol-3-phosphate O-acyltransferase | 1-isohexadecanoyl-sn-glycerol 3-phosphate (14-methyl-pentadecanoyl, iso-C16) + fa6coa,Iso-C16:0 CoA Isohexadecanoyl-CoA -> CoA + H+ + 1,2-diisohexadecanoyl-sn-glycerol 3-phosphate (14-methyl-pentadecanoyl, iso-C16) | cytosol | 2.3.1.51 | Bacillus_pseudomycoides_Rock1_4__.RAST.CDS.211 or Bacillus_pseudomycoides_Rock1_4__.RAST.CDS.1979 | -
isohexadecanoyl-phosphatidate cytidylyltransferase | CTP + H+ + 1,2-diisohexadecanoyl-sn-glycerol 3-phosphate (14-methyl-pentadecanoyl, iso-C16) -> CDP-1,2-diisohexadecanoylglycerol (14-methyl-pentadecanoyl, iso-C16) + Diphosphate | cytosol | 2.7.7.41 | Bacillus_pseudomycoides_Rock1_4__.RAST.CDS.3129 | -
isohexadecanoyl-CDPdiacylglycerolsn-glycerol-3-phosphate 3-phosphatidyltransferase | CDP-1,2-diisohexadecanoylglycerol (14-methyl-pentadecanoyl, iso-C16) + Glycerol 3-phosphate -> CMP + H+ + Phosphatidylglycerophosphate (14-methylpentadecanoyl, iso-C16) | cytosol | 2.7.8.5 | Bacillus_pseudomycoides_Rock1_4__.RAST.CDS.3076 | -
isohexadecanoyl-Phosphatidylglycerophosphate phosphohydrolase | H2O + Phosphatidylglycerophosphate (14-methylpentadecanoyl, iso-C16) -> Phosphatidylglycerol (14-methylpentadecanoyl, iso-C16) + phosphate | cytosol | 3.1.3.27 | Bacillus_pseudomycoides_Rock1_4__.RAST.CDS.4177 or Bacillus_pseudomycoides_Rock1_4__.RAST.CDS.2066 or Bacillus_pseudomycoides_Rock1_4__.RAST.CDS.1162 | -
isohexadecanoyl-CDPdiacylglycerol-serine O-phosphatidyltransferase | CDP-1,2-diisohexadecanoylglycerol (14-methyl-pentadecanoyl, iso-C16) + L-serine -> CMP + H+ + Phosphatidylserine (14-methyl-pentadecanoyl, iso-C16) | cytosol | 2.7.8.8 | Bacillus_pseudomycoides_Rock1_4__.RAST.CDS.1296 or Bacillus_pseudomycoides_Rock1_4__.RAST.CDS.2437 | -
isohexadecanoyl-phosphatidylserine decarboxylase | H+ + Phosphatidylserine (14-methyl-pentadecanoyl, iso-C16) -> CO2 + Phosphatidylethanolamine (14-methyl-pentadecanoyl, iso-C16) | cytosol | 4.1.1.65 | Bacillus_pseudomycoides_Rock1_4__.RAST.CDS.3772 | -
isoheptadecanoyl-glycerol-3-phosphate O-acyltransferase | Glycerol 3-phosphate + fa11coa, Iso-C17:0 CoA Isoheptadecanoyl-CoA -> 1-isoheptadecanoyl-sn-glycerol 3-phosphate (15-methyl-hexadecanoyl, iso-C17) + CoA | cytosol | 2.3.1.15 | Bacillus_pseudomycoides_Rock1_4__.RAST.CDS.3098 and Bacillus_pseudomycoides_Rock1_4__.RAST.CDS.2890 | -
isoheptadecanoyl-1-acylglycerol-3-phosphate O-acyltransferase | 1-isoheptadecanoyl-sn-glycerol 3-phosphate (15-methyl-hexadecanoyl, iso-C17) + fa11coa, Iso-C17:0 CoA Isoheptadecanoyl-CoA -> CoA + 1,2-diisoheptadecanoyl-sn-glycerol 3-phosphate (15-methyl-hexadecanoyl, iso-C17) | cytosol | 2.3.1.51 | Bacillus_pseudomycoides_Rock1_4__.RAST.CDS.1979 or Bacillus_pseudomycoides_Rock1_4__.RAST.CDS.211 | -
isoheptadecanoyl-phosphatidate cytidylyltransferase | CTP + H+ + 1,2-diisoheptadecanoyl-sn-glycerol 3-phosphate (15-methyl-hexadecanoyl, iso-C17) -> CDP-1,2-diisoheptadecanoylglycerol (15-methyl-hexadecanoyl, iso-C17) + Diphosphate | cytosol | 2.7.7.41 | Bacillus_pseudomycoides_Rock1_4__.RAST.CDS.3129 | -
isoheptadecanoyl-CDPdiacylglycerolsn-glycerol-3-phosphate 3-phosphatidyltransferase | CDP-1,2-diisoheptadecanoylglycerol (15-methyl-hexadecanoyl, iso-C17) + Glycerol 3-phosphate -> CMP + H+ + Phosphatidylglycerophosphate (15-methyl-hexadecanoyl, iso-C17) | cytosol | 2.7.8.5 | Bacillus_pseudomycoides_Rock1_4__.RAST.CDS.3076 | -
isoheptadecanoyl-Phosphatidylglycerophosphate phosphohydrolase | H2O + Phosphatidylglycerophosphate (15-methyl-hexadecanoyl, iso-C17) -> Phosphatidylglycerol (15-methyl-hexadecanoyl, iso-C17) + phosphate | cytosol | 3.1.3.27 | Bacillus_pseudomycoides_Rock1_4__.RAST.CDS.2066 or Bacillus_pseudomycoides_Rock1_4__.RAST.CDS.1162 or Bacillus_pseudomycoides_Rock1_4__.RAST.CDS.4177 | -
isoheptadecanoyl-CDPdiacylglycerol-serine O-phosphatidyltransferase | CDP-1,2-diisoheptadecanoylglycerol (15-methyl-hexadecanoyl, iso-C17) + L-serine -> CMP + H+ + Phosphatidylserine (15-methyl-hexadecanoyl, iso-C17) | cytosol | 2.7.8.8 | Bacillus_pseudomycoides_Rock1_4__.RAST.CDS.2437 or Bacillus_pseudomycoides_Rock1_4__.RAST.CDS.1296 | -
isoheptadecanoyl-phosphatidylserine decarboxylase | H+ + Phosphatidylserine (15-methyl-hexadecanoyl, iso-C17) -> CO2 + Phosphatidylethanolamine (15-methyl-hexadecanoyl, iso-C17) | cytosol | 4.1.1.65 | Bacillus_pseudomycoides_Rock1_4__.RAST.CDS.3772 | -
glycerol-3-phosphate cytidylyltransferase | CTP + Glycerol 3-phosphate + H+ -> CDPglycerol + Diphosphate | cytosol | 2.7.7.39 | Bacillus_pseudomycoides_Rock1_4__.RAST.CDS.4608 | -
Glycerol-3-Phosphate Dehydrogenase (NAD) | Glycerol 3-phosphate + NAD+ <-> Dihydroxyacetone phosphate + H+ + NADH | cytosol | 1.1.1.94 | Bacillus_pseudomycoides_Rock1_4__.RAST.CDS.4611 or Bacillus_pseudomycoides_Rock1_4__.RAST.CDS.1391 | -
Alkaline Phosphatase | Dihydroxyacetone phosphate + H2O -> glycerone + phosphate | cytosol | 3.1.3.1 | Bacillus_pseudomycoides_Rock1_4__.RAST.CDS.849 or Bacillus_pseudomycoides_Rock1_4__.RAST.CDS.586 or Bacillus_pseudomycoides_Rock1_4__.RAST.CDS.3767 | -
dihydroxyacetone kinase | ATP + glycerone -> ADP + Dihydroxyacetone phosphate + H+ | cytosol | 2.7.1.29 | Bacillus_pseudomycoides_Rock1_4__.RAST.CDS.6490 | -
glycerol-3-phosphate dehydrogenase (NADP) | Glycerol 3-phosphate + NADP+ -> Dihydroxyacetone phosphate + H+ + NADPH | cytosol | 1.1.1.94 | Bacillus_pseudomycoides_Rock1_4__.RAST.CDS.1391 or Bacillus_pseudomycoides_Rock1_4__.RAST.CDS.4611 | -
glycerol-3-phosphate dehydrogenase (ubiquinone-8) | Glycerol 3-phosphate + Ubiquinone-8 -> Dihydroxyacetone phosphate + Ubiquinol-8 | cytosol | 1.1.99.5 | Bacillus_pseudomycoides_Rock1_4__.RAST.CDS.903 | -
glycerol-3-phosphate dehydrogenase (menaquinone-8) | Glycerol 3-phosphate + Menaquinone 8 -> Dihydroxyacetone phosphate + Menaquinol 8 | cytosol | 1.1.99.5 | Bacillus_pseudomycoides_Rock1_4__.RAST.CDS.903 | -
glycerol-3-phosphate dehydrogenase (demethylmenaquinone-8) | 2-Demethylmenaquinone 8 + Glycerol 3-phosphate -> 2-Demethylmenaquinol 8 + Dihydroxyacetone phosphate | cytosol | 1.1.99.5 | Bacillus_pseudomycoides_Rock1_4__.RAST.CDS.903 | -
glycerol 3 phosphate dehydrogenase FAD irreversible | FAD + Glycerol 3-phosphate -> Dihydroxyacetone phosphate + FADH2 | cytosol | - | Bacillus_pseudomycoides_Rock1_4__.RAST.CDS.903 | -
Phosphatidylserine syntase (n-C14:0) | CDP-1,2-ditetradecanoylglycerol + L-serine -> CMP + H+ + phosphatidylserine (ditetradecanoyl, n-C14:0) | cytosol | 2.7.8.8 | Bacillus_pseudomycoides_Rock1_4__.RAST.CDS.1296 or Bacillus_pseudomycoides_Rock1_4__.RAST.CDS.2437 | -
Phosphatidylserine decarboxylase (n-C14:0) | H+ + phosphatidylserine (ditetradecanoyl, n-C14:0) -> CO2 + phosphatidylethanolamine (ditetradecanoyl, n-C14:0) | cytosol | 4.1.1.65 | Bacillus_pseudomycoides_Rock1_4__.RAST.CDS.3772 | -
anteisopentadecanoyl-UDP-glucosyltransferase (monoglucosyl) | 1,2-Dianteisopentadecanoyl-sn-glycerol + UDPglucose <-> H+ + Monoglucosyl-1,2 dianteisopentadecanoylglycerol + UDP | cytosol | - | Bacillus_pseudomycoides_Rock1_4__.RAST.CDS.437 | -
anteisopentadecanoyl-UDP-glucosyltransferase (diglucosyl) | Monoglucosyl-1,2 dianteisopentadecanoylglycerol + UDPglucose <-> Diglucosyl-1,2 dianteisopentadecanoylglycerol + H+ + UDP | cytosol | - | Bacillus_pseudomycoides_Rock1_4__.RAST.CDS.437 | -
apolipoprotein N acyl transferase | Acetyl-CoA + H2O + 2,3,4,5-Tetrahydrodipicolinate <-> N Acetyl L 2 amino 6 oxopimelate + CoA | cytosol | 2.3.1.- | 526998.3.1931.peg | -
6-carboxyhexanoate-CoA ligase | ATP + CoA + Pimelate -> AMP + Pimeloyl-CoA + Diphosphate | cytosol | 6.2.1.14 | - | -
diacylglycerol kinase (n-C12:0) | 1,2-Diacyl-sn-glycerol (didodecanoyl, n-C12:0) + ATP -> ADP + H+ + 1,2-didodecanoyl-sn-glycerol 3-phosphate | cytosol | 2.7.1.107 | Bacillus_pseudomycoides_Rock1_4__.RAST.CDS.3809 | -
diacylglycerol kinase (n-C14:0) | 1,2-Diacyl-sn-glycerol (ditetradecanoyl, n-C14:0) + ATP -> ADP + H+ + 1,2-ditetradecanoyl-sn-glycerol 3-phosphate | cytosol | 2.7.1.107 | Bacillus_pseudomycoides_Rock1_4__.RAST.CDS.3809 | -
diacylglycerol kinase (n-C14:1) | 1,2-Diacyl-sn-glycerol (ditetradec-7-enoyl, n-C14:1) + ATP -> ADP + H+ + 1,2-ditetradec-7-enoyl-sn-glycerol 3-phosphate | cytosol | 2.7.1.107 | Bacillus_pseudomycoides_Rock1_4__.RAST.CDS.3809 | -
diacylglycerol kinase (n-C16:0) | 1,2-Diacyl-sn-glycerol (dihexadecanoyl, n-C16:0) + ATP -> ADP + H+ + 1,2-dihexadecanoyl-sn-glycerol 3-phosphate | cytosol | 2.7.1.107 | Bacillus_pseudomycoides_Rock1_4__.RAST.CDS.3809 | -
diacylglycerol kinase (n-C16:1) | 1,2-Diacyl-sn-glycerol (dihexadec-9-enoyl, n-C16:1) + ATP -> ADP + H+ + 1,2-dihexadec-9-enoyl-sn-glycerol 3-phosphate | cytosol | 2.7.1.107 | Bacillus_pseudomycoides_Rock1_4__.RAST.CDS.3809 | -
diacylglycerol kinase (n-C18:0) | 1,2-Diacyl-sn-glycerol (dioctadecanoyl, n-C18:0) + ATP -> ADP + H+ + 1,2-dioctadecanoyl-sn-glycerol 3-phosphate | cytosol | 2.7.1.107 | Bacillus_pseudomycoides_Rock1_4__.RAST.CDS.3809 | -
diacylglycerol kinase (n-C18:1) | 1,2-Diacyl-sn-glycerol (dioctadec-11-enoyl, n-C18:1) + ATP -> ADP + H+ + 1,2-dioctadec-11-enoyl-sn-glycerol 3-phosphate | cytosol | 2.7.1.107 | Bacillus_pseudomycoides_Rock1_4__.RAST.CDS.3809 | -
Glycerophosphodiester Phosphodiesterase (Glycerophosphocholine) | sn-Glycero-3-phosphocholine + H2O -> Choline + Glycerol 3-phosphate + H+ | cytosol | 3.1.4.2, 3.1.4.46 | (Bacillus_pseudomycoides_Rock1_4__.RAST.CDS.4785 or Bacillus_pseudomycoides_Rock1_4__.RAST.CDS.3552 or Bacillus_pseudomycoides_Rock1_4__.RAST.CDS.469 or Bacillus_pseudomycoides_Rock1_4__.RAST.CDS.3553) or Bacillus_pseudomycoides_Rock1_4__.RAST.CDS.2294 | -
anteisoheptadecanoyl-Diacylglycerol kinase | 1,2-Dianteisoheptadecanoyl-sn-glycerol + ATP -> ADP + H+ + 1,2-dianteisoheptadecanoyl-sn-glycerol 3-phosphate (14-methyl-hexadecanoyl, anteiso-C17) | cytosol | 2.7.1.107 | Bacillus_pseudomycoides_Rock1_4__.RAST.CDS.3809 | -
anteisopentadecanoyl-Diacylglycerol kinase | 1,2-Dianteisopentadecanoyl-sn-glycerol + ATP -> ADP + H+ + 1,2-dianteisopentadecanoyl-sn-glycerol 3-phosphate (12-methyl-tetradecanoyl, anteiso-C15) | cytosol | 2.7.1.107 | Bacillus_pseudomycoides_Rock1_4__.RAST.CDS.3809 | -
isoheptadecanoyl-Diacylglycerol kinase | 1,2-Diisoheptadecanoyl-sn-glycerol + ATP -> ADP + H+ + 1,2-diisoheptadecanoyl-sn-glycerol 3-phosphate (15-methyl-hexadecanoyl, iso-C17) | cytosol | 2.7.1.107 | Bacillus_pseudomycoides_Rock1_4__.RAST.CDS.3809 | -
isohexadecanoyl-Diacylglycerol kinase | 1,2-Diisohexadecanoyl-sn-glycerol + ATP -> ADP + H+ + 1,2-diisohexadecanoyl-sn-glycerol 3-phosphate (14-methyl-pentadecanoyl, iso-C16) | cytosol | 2.7.1.107 | Bacillus_pseudomycoides_Rock1_4__.RAST.CDS.3809 | -
isopentadecanoyl-Diacylglycerol kinase | 1,2-Diisopentadecanoyl-sn-glycerol + ATP -> ADP + H+ + 1,2-diisopentadecanoyl-sn-glycerol 3-phosphate (13-methyl-tetradecanoyl, iso-C15) | cytosol | 2.7.1.107 | Bacillus_pseudomycoides_Rock1_4__.RAST.CDS.3809 | -
isotetradecanoyl-Diacylglycerol kinase | 1,2-Diisotetradecanoyl-sn-glycerol + ATP -> ADP + H+ + 1,2-diisotetradecanoyl-sn-glycerol 3-phosphate (12-methyl-tridecanoyl, iso-C14) | cytosol | 2.7.1.107 | Bacillus_pseudomycoides_Rock1_4__.RAST.CDS.3809 | -
Lysophospholipase L1 (2-acylglycerophosphoethanolamine, n-C12:0) | 1-Acyl-sn-glycero-3-phosphoethanolamine (n-C12:0) + H2O -> laurate + sn-Glycero-3-phosphoethanolamine + H+ | cytosol | 3.1.1.5 | Bacillus_pseudomycoides_Rock1_4__.RAST.CDS.4954 or Bacillus_pseudomycoides_Rock1_4__.RAST.CDS.4179 or Bacillus_pseudomycoides_Rock1_4__.RAST.CDS.4955 | -
Glycerophosphodiester phosphodiesterase (Glycerophosphoethanolamine) | sn-Glycero-3-phosphoethanolamine + H2O -> Ethanolamine + Glycerol 3-phosphate + H+ | cytosol | 3.1.4.46 | (Bacillus_pseudomycoides_Rock1_4__.RAST.CDS.3553 or Bacillus_pseudomycoides_Rock1_4__.RAST.CDS.469 or Bacillus_pseudomycoides_Rock1_4__.RAST.CDS.4785 or Bacillus_pseudomycoides_Rock1_4__.RAST.CDS.3552) or Bacillus_pseudomycoides_Rock1_4__.RAST.CDS.2294 | -
Lysophospholipase L1 (2-acylglycerophosphoethanolamine, n-C14:0) | 1-Acyl-sn-glycero-3-phosphoethanolamine (n-C14:0) + H2O -> sn-Glycero-3-phosphoethanolamine + H+ + tetradecanoate (n-C14:0) | cytosol | 3.1.1.5 | Bacillus_pseudomycoides_Rock1_4__.RAST.CDS.4179 or Bacillus_pseudomycoides_Rock1_4__.RAST.CDS.4954 or Bacillus_pseudomycoides_Rock1_4__.RAST.CDS.4955 | -
Lysophospholipase L1 (2-acylglycerophosphoethanolamine, n-C14:1) | 1-Acyl-sn-glycero-3-phosphoethanolamine (n-C14:1) + H2O -> sn-Glycero-3-phosphoethanolamine + H+ + tetradecenoate (n-C14:1) | cytosol | 3.1.1.5 | Bacillus_pseudomycoides_Rock1_4__.RAST.CDS.4955 or Bacillus_pseudomycoides_Rock1_4__.RAST.CDS.4179 or Bacillus_pseudomycoides_Rock1_4__.RAST.CDS.4954 | -
Lysophospholipase L1 (2-acylglycerophosphoethanolamine, n-C16:0) | 1-Acyl-sn-glycero-3-phosphoethanolamine (n-C16:0) + H2O -> sn-Glycero-3-phosphoethanolamine + H+ + Hexadecanoate (n-C16:0) | cytosol | 3.1.1.5 | Bacillus_pseudomycoides_Rock1_4__.RAST.CDS.4179 or Bacillus_pseudomycoides_Rock1_4__.RAST.CDS.4954 or Bacillus_pseudomycoides_Rock1_4__.RAST.CDS.4955 | -
Lysophospholipase L1 (2-acylglycerophosphoethanolamine, n-C16:1) | 1-Acyl-sn-glycero-3-phosphoethanolamine (n-C16:1) + H2O -> sn-Glycero-3-phosphoethanolamine + H+ + Hexadecenoate (n-C16:1) | cytosol | 3.1.1.5 | Bacillus_pseudomycoides_Rock1_4__.RAST.CDS.4954 or Bacillus_pseudomycoides_Rock1_4__.RAST.CDS.4179 or Bacillus_pseudomycoides_Rock1_4__.RAST.CDS.4955 | -
Lysophospholipase L1 (2-acylglycerophosphoethanolamine, n-C18:0) | 1-Acyl-sn-glycero-3-phosphoethanolamine (n-C18:0) + H2O -> sn-Glycero-3-phosphoethanolamine + H+ + octadecanoate (n-C18:0) | cytosol | 3.1.1.5 | Bacillus_pseudomycoides_Rock1_4__.RAST.CDS.4955 or Bacillus_pseudomycoides_Rock1_4__.RAST.CDS.4954 or Bacillus_pseudomycoides_Rock1_4__.RAST.CDS.4179 | -
Lysophospholipase L1 (2-acylglycerophosphoethanolamine, n-C18:1) | 1-Acyl-sn-glycero-3-phosphoethanolamine (n-C18:1) + H2O -> sn-Glycero-3-phosphoethanolamine + H+ + octadecenoate (n-C18:1) | cytosol | 3.1.1.5 | Bacillus_pseudomycoides_Rock1_4__.RAST.CDS.4955 or Bacillus_pseudomycoides_Rock1_4__.RAST.CDS.4954 or Bacillus_pseudomycoides_Rock1_4__.RAST.CDS.4179 | -
Lysophospholipase L1 (2-acylglycerophosphoglycerol, n-C12:0) | 1-Acyl-sn-glycero-3-phosphoglycerol (n-C12:0) + H2O -> laurate + Glycerophosphoglycerol + H+ | cytosol | 3.1.1.5 | Bacillus_pseudomycoides_Rock1_4__.RAST.CDS.4955 or Bacillus_pseudomycoides_Rock1_4__.RAST.CDS.4179 or Bacillus_pseudomycoides_Rock1_4__.RAST.CDS.4954 | -
Glycerophosphodiester phosphodiesterase (Glycerophosphoglycerol) | Glycerophosphoglycerol + H2O -> Glycerol 3-phosphate + Glycerol + H+ | cytosol | 3.1.4.46 | (Bacillus_pseudomycoides_Rock1_4__.RAST.CDS.469 or Bacillus_pseudomycoides_Rock1_4__.RAST.CDS.4785 or Bacillus_pseudomycoides_Rock1_4__.RAST.CDS.3552 or Bacillus_pseudomycoides_Rock1_4__.RAST.CDS.3553) or Bacillus_pseudomycoides_Rock1_4__.RAST.CDS.2294 | -
Lysophospholipase L1 (2-acylglycerophosphoglycerol, n-C14:0) | 1-Acyl-sn-glycero-3-phosphoglycerol (n-C14:0) + H2O -> Glycerophosphoglycerol + H+ + tetradecanoate (n-C14:0) | cytosol | 3.1.1.5 | Bacillus_pseudomycoides_Rock1_4__.RAST.CDS.4955 or Bacillus_pseudomycoides_Rock1_4__.RAST.CDS.4954 or Bacillus_pseudomycoides_Rock1_4__.RAST.CDS.4179 | -
Lysophospholipase L1 (2-acylglycerophosphoglycerol, n-C14:1) | 1-Acyl-sn-glycero-3-phosphoglycerol (n-C14:1) + H2O -> Glycerophosphoglycerol + H+ + tetradecenoate (n-C14:1) | cytosol | 3.1.1.5 | Bacillus_pseudomycoides_Rock1_4__.RAST.CDS.4955 or Bacillus_pseudomycoides_Rock1_4__.RAST.CDS.4179 or Bacillus_pseudomycoides_Rock1_4__.RAST.CDS.4954 | -
Lysophospholipase L1 (2-acylglycerophosphoglycerol, n-C16:0) | 1-Acyl-sn-glycero-3-phosphoglycerol (n-C16:0) + H2O -> Glycerophosphoglycerol + H+ + Hexadecanoate (n-C16:0) | cytosol | 3.1.1.5 | Bacillus_pseudomycoides_Rock1_4__.RAST.CDS.4954 or Bacillus_pseudomycoides_Rock1_4__.RAST.CDS.4179 or Bacillus_pseudomycoides_Rock1_4__.RAST.CDS.4955 | -
Lysophospholipase L1 (2-acylglycerophosphoglycerol, n-C16:1) | 1-Acyl-sn-glycero-3-phosphoglycerol (n-C16:1) + H2O -> Glycerophosphoglycerol + H+ + Hexadecenoate (n-C16:1) | cytosol | 3.1.1.5 | Bacillus_pseudomycoides_Rock1_4__.RAST.CDS.4954 or Bacillus_pseudomycoides_Rock1_4__.RAST.CDS.4179 or Bacillus_pseudomycoides_Rock1_4__.RAST.CDS.4955 | -
Lysophospholipase L1 (2-acylglycerophosphoglycerol, n-C18:0) | 1-Acyl-sn-glycero-3-phosphoglycerol (n-C18:0) + H2O -> Glycerophosphoglycerol + H+ + octadecanoate (n-C18:0) | cytosol | 3.1.1.5 | Bacillus_pseudomycoides_Rock1_4__.RAST.CDS.4179 or Bacillus_pseudomycoides_Rock1_4__.RAST.CDS.4954 or Bacillus_pseudomycoides_Rock1_4__.RAST.CDS.4955 | -
Lysophospholipase L1 (2-acylglycerophosphoglycerol, n-C18:1) | 1-Acyl-sn-glycero-3-phosphoglycerol (n-C18:1) + H2O -> Glycerophosphoglycerol + H+ + octadecenoate (n-C18:1) | cytosol | 3.1.1.5 | Bacillus_pseudomycoides_Rock1_4__.RAST.CDS.4955 or Bacillus_pseudomycoides_Rock1_4__.RAST.CDS.4179 or Bacillus_pseudomycoides_Rock1_4__.RAST.CDS.4954 | -
Lysophospholipase L2 (2-acylglycerophosphotidate, n-C12:0) | 2-dodecanoyl-sn-glycerol 3-phosphate + H2O -> laurate + Glycerol 3-phosphate + 2 H+ | cytosol | 3.1.1.5 | Bacillus_pseudomycoides_Rock1_4__.RAST.CDS.4955 or Bacillus_pseudomycoides_Rock1_4__.RAST.CDS.4954 or Bacillus_pseudomycoides_Rock1_4__.RAST.CDS.4179 | -
Lysophospholipase L2 (2-acylglycerophosphotidate, n-C14:0) | 2-tetradecanoyl-sn-glycerol 3-phosphate + H2O -> Glycerol 3-phosphate + 2 H+ + tetradecanoate (n-C14:0) | cytosol | 3.1.1.5 | Bacillus_pseudomycoides_Rock1_4__.RAST.CDS.4955 or Bacillus_pseudomycoides_Rock1_4__.RAST.CDS.4954 or Bacillus_pseudomycoides_Rock1_4__.RAST.CDS.4179 | -
Lysophospholipase L2 (2-acylglycerophosphotidate, n-C14:1) | 2-tetradec-7-enoyl-sn-glycerol 3-phosphate + H2O -> Glycerol 3-phosphate + 2 H+ + tetradecenoate (n-C14:1) | cytosol | 3.1.1.5 | Bacillus_pseudomycoides_Rock1_4__.RAST.CDS.4179 or Bacillus_pseudomycoides_Rock1_4__.RAST.CDS.4954 or Bacillus_pseudomycoides_Rock1_4__.RAST.CDS.4955 | -
Lysophospholipase L2 (2-acylglycerophosphotidate, n-C16:0) | 2-hexadecanoyl-sn-glycerol 3-phosphate + H2O -> Glycerol 3-phosphate + 2 H+ + Hexadecanoate (n-C16:0) | cytosol | 3.1.1.5 | Bacillus_pseudomycoides_Rock1_4__.RAST.CDS.4955 or Bacillus_pseudomycoides_Rock1_4__.RAST.CDS.4179 or Bacillus_pseudomycoides_Rock1_4__.RAST.CDS.4954 | -
Lysophospholipase L2 (2-acylglycerophosphotidate, n-C16:1) | 2-hexadec-9-enoyl-sn-glycerol 3-phosphate + H2O -> Glycerol 3-phosphate + 2 H+ + Hexadecenoate (n-C16:1) | cytosol | 3.1.1.5 | Bacillus_pseudomycoides_Rock1_4__.RAST.CDS.4955 or Bacillus_pseudomycoides_Rock1_4__.RAST.CDS.4954 or Bacillus_pseudomycoides_Rock1_4__.RAST.CDS.4179 | -
Lysophospholipase L2 (2-acylglycerophosphotidate, n-C18:0) | 2-octadecanoyl-sn-glycerol 3-phosphate + H2O -> Glycerol 3-phosphate + 2 H+ + octadecanoate (n-C18:0) | cytosol | 3.1.1.5 | Bacillus_pseudomycoides_Rock1_4__.RAST.CDS.4955 or Bacillus_pseudomycoides_Rock1_4__.RAST.CDS.4179 or Bacillus_pseudomycoides_Rock1_4__.RAST.CDS.4954 | -
Lysophospholipase L2 (2-acylglycerophosphotidate, n-C18:1) | 2-octadec-11-enoyl-sn-glycerol 3-phosphate + H2O -> Glycerol 3-phosphate + 2 H+ + octadecenoate (n-C18:1) | cytosol | 3.1.1.5 | Bacillus_pseudomycoides_Rock1_4__.RAST.CDS.4179 or Bacillus_pseudomycoides_Rock1_4__.RAST.CDS.4954 or Bacillus_pseudomycoides_Rock1_4__.RAST.CDS.4955 | -
Lysophospholipase L2 (2-acylglycerophosphoethanolamine, n-C12:0) | 2-Acyl-sn-glycero-3-phosphoethanolamine (n-C12:0) + H2O -> laurate + sn-Glycero-3-phosphoethanolamine + H+ | cytosol | 3.1.1.5 | Bacillus_pseudomycoides_Rock1_4__.RAST.CDS.4955 or Bacillus_pseudomycoides_Rock1_4__.RAST.CDS.4954 or Bacillus_pseudomycoides_Rock1_4__.RAST.CDS.4179 | -
Lysophospholipase L2 (2-acylglycerophosphoethanolamine, n-C14:0) | 2-Acyl-sn-glycero-3-phosphoethanolamine (n-C14:0) + H2O -> sn-Glycero-3-phosphoethanolamine + H+ + tetradecanoate (n-C14:0) | cytosol | 3.1.1.5 | Bacillus_pseudomycoides_Rock1_4__.RAST.CDS.4179 or Bacillus_pseudomycoides_Rock1_4__.RAST.CDS.4954 or Bacillus_pseudomycoides_Rock1_4__.RAST.CDS.4955 | -
Lysophospholipase L2 (2-acylglycerophosphoethanolamine, n-C14:1) | 2-Acyl-sn-glycero-3-phosphoethanolamine (n-C14:1) + H2O -> sn-Glycero-3-phosphoethanolamine + H+ + tetradecenoate (n-C14:1) | cytosol | 3.1.1.5 | Bacillus_pseudomycoides_Rock1_4__.RAST.CDS.4955 or Bacillus_pseudomycoides_Rock1_4__.RAST.CDS.4954 or Bacillus_pseudomycoides_Rock1_4__.RAST.CDS.4179 | -
Lysophospholipase L2 (2-acylglycerophosphoethanolamine, n-C16:0) | 2-Acyl-sn-glycero-3-phosphoethanolamine (n-C16:0) + H2O -> sn-Glycero-3-phosphoethanolamine + H+ + Hexadecanoate (n-C16:0) | cytosol | 3.1.1.5 | Bacillus_pseudomycoides_Rock1_4__.RAST.CDS.4955 or Bacillus_pseudomycoides_Rock1_4__.RAST.CDS.4179 or Bacillus_pseudomycoides_Rock1_4__.RAST.CDS.4954 | -
Lysophospholipase L2 (2-acylglycerophosphoethanolamine, n-C16:1) | 2-Acyl-sn-glycero-3-phosphoethanolamine (n-C16:1) + H2O -> sn-Glycero-3-phosphoethanolamine + H+ + Hexadecenoate (n-C16:1) | cytosol | 3.1.1.5 | Bacillus_pseudomycoides_Rock1_4__.RAST.CDS.4955 or Bacillus_pseudomycoides_Rock1_4__.RAST.CDS.4954 or Bacillus_pseudomycoides_Rock1_4__.RAST.CDS.4179 | -
Lysophospholipase L2 (2-acylglycerophosphoethanolamine, n-C18:0) | 2-Acyl-sn-glycero-3-phosphoethanolamine (n-C18:0) + H2O -> sn-Glycero-3-phosphoethanolamine + H+ + octadecanoate (n-C18:0) | cytosol | 3.1.1.5 | Bacillus_pseudomycoides_Rock1_4__.RAST.CDS.4955 or Bacillus_pseudomycoides_Rock1_4__.RAST.CDS.4179 or Bacillus_pseudomycoides_Rock1_4__.RAST.CDS.4954 | -
Lysophospholipase L2 (2-acylglycerophosphoethanolamine, n-C18:1) | 2-Acyl-sn-glycero-3-phosphoethanolamine (n-C18:1) + H2O -> sn-Glycero-3-phosphoethanolamine + H+ + octadecenoate (n-C18:1) | cytosol | 3.1.1.5 | Bacillus_pseudomycoides_Rock1_4__.RAST.CDS.4955 or Bacillus_pseudomycoides_Rock1_4__.RAST.CDS.4179 or Bacillus_pseudomycoides_Rock1_4__.RAST.CDS.4954 | -
Lysophospholipase L2 (2-acylglycerophosphoglycerol, n-C12:0) | 2-Acyl-sn-glycero-3-phosphoglycerol (n-C12:0) + H2O -> laurate + Glycerophosphoglycerol + H+ | cytosol | 3.1.1.5 | Bacillus_pseudomycoides_Rock1_4__.RAST.CDS.4179 or Bacillus_pseudomycoides_Rock1_4__.RAST.CDS.4954 or Bacillus_pseudomycoides_Rock1_4__.RAST.CDS.4955 | -
Lysophospholipase L2 (2-acylglycerophosphoglycerol, n-C14:0) | 2-Acyl-sn-glycero-3-phosphoglycerol (n-C14:0) + H2O -> Glycerophosphoglycerol + H+ + tetradecanoate (n-C14:0) | cytosol | 3.1.1.5 | Bacillus_pseudomycoides_Rock1_4__.RAST.CDS.4955 or Bacillus_pseudomycoides_Rock1_4__.RAST.CDS.4179 or Bacillus_pseudomycoides_Rock1_4__.RAST.CDS.4954 | -
Lysophospholipase L2 (2-acylglycerophosphoglycerol, n-C14:1) | 2-Acyl-sn-glycero-3-phosphoglycerol (n-C14:1) + H2O -> Glycerophosphoglycerol + H+ + tetradecenoate (n-C14:1) | cytosol | 3.1.1.5 | Bacillus_pseudomycoides_Rock1_4__.RAST.CDS.4955 or Bacillus_pseudomycoides_Rock1_4__.RAST.CDS.4954 or Bacillus_pseudomycoides_Rock1_4__.RAST.CDS.4179 | -
Lysophospholipase L2 (2-acylglycerophosphoglycerol, n-C16:0) | 2-Acyl-sn-glycero-3-phosphoglycerol (n-C16:0) + H2O -> Glycerophosphoglycerol + H+ + Hexadecanoate (n-C16:0) | cytosol | 3.1.1.5 | Bacillus_pseudomycoides_Rock1_4__.RAST.CDS.4955 or Bacillus_pseudomycoides_Rock1_4__.RAST.CDS.4179 or Bacillus_pseudomycoides_Rock1_4__.RAST.CDS.4954 | -
Lysophospholipase L2 (2-acylglycerophosphoglycerol, n-C16:1) | 2-Acyl-sn-glycero-3-phosphoglycerol (n-C16:1) + H2O -> Glycerophosphoglycerol + H+ + Hexadecenoate (n-C16:1) | cytosol | 3.1.1.5 | Bacillus_pseudomycoides_Rock1_4__.RAST.CDS.4954 or Bacillus_pseudomycoides_Rock1_4__.RAST.CDS.4179 or Bacillus_pseudomycoides_Rock1_4__.RAST.CDS.4955 | -
Lysophospholipase L2 (2-acylglycerophosphoglycerol, n-C18:0) | 2-Acyl-sn-glycero-3-phosphoglycerol (n-C18:0) + H2O -> Glycerophosphoglycerol + H+ + octadecanoate (n-C18:0) | cytosol | 3.1.1.5 | Bacillus_pseudomycoides_Rock1_4__.RAST.CDS.4954 or Bacillus_pseudomycoides_Rock1_4__.RAST.CDS.4179 or Bacillus_pseudomycoides_Rock1_4__.RAST.CDS.4955 | -
Lysophospholipase L2 (2-acylglycerophosphoglycerol, n-C18:1) | 2-Acyl-sn-glycero-3-phosphoglycerol (n-C18:1) + H2O -> Glycerophosphoglycerol + H+ + octadecenoate (n-C18:1) | cytosol | 3.1.1.5 | Bacillus_pseudomycoides_Rock1_4__.RAST.CDS.4954 or Bacillus_pseudomycoides_Rock1_4__.RAST.CDS.4179 or Bacillus_pseudomycoides_Rock1_4__.RAST.CDS.4955 | -